EMBL GEMs Prevotella saccharolytica JCM 17484: Exchange and demand reactions
Organism: Prevotella saccharolytica JCM 17484
144 reactions.

Boundary reactions, extracellular space, both ways: D-Glucose; H2O; 2',3'-Cyclic AMP; 2',3'-Cyclic CMP; 2',3'-Cyclic GMP; 2',3'-Cyclic UMP; H+; 2-Oxobutanoate; 2-Phosphoglycolate; 3,4-Dihydroxybenzoate; L-Leucine; 4-Hydroxy-L-threonine; Chloride; L-Arabinose; Alpha-L-Arabinan (3 subunits); Acetaldehyde; Acetate; Choline; Phosphate; Adenosine; Inosine; Ammonium; Adenine; L-Asparagine; D-Alanine; L-Glutamine; L-Threonine; L-Arginine; Cys-Gly; Maltose; Maltotriose; Starch n=1200 repeat units (300 repeat units amylose, 900 repeat units amylopectin, corresponds to potatoe starch); Amylose (n=300 repeat units, alpha-1,4-glc); N-Acetyl-D-glucosamine(anhydrous)N-Acetylmuramic acid; D Arabinose; Fe3+; L-Lysine; Ornithine; Potassium; L-Proline; Methanol; Butyrate (n-C4:0); Calcium; Cellulose (n=6 repeating units); Choline sulfate; Magnesium; Mn2+; Co2+; Zinc; Formate; Cold adapted KDO(2)-lipid (A); CO2; Cu2+; O2; Cytidine; Deoxyadenosine; Deoxyinosine; DAMP; Decanoate (n-C10:0); DCMP; Deoxycytidine; DGMP; Deoxyguanosine; DIMP; D-Lactate; Dimethyl sulfide; Dimethyl sulfoxide; D-Serine; DUMP; Deoxyuridine; D-Galacturonate; Ethanolamine; Ethanol; H2; Formaldehyde; Fe2+; Enterochelin; Fe-enterobactin; L-Fucose; D-Galactose; L-Galactonate; Galactitol; D-Glucosamine; D-Glucuronate; Beta-1,3/1,4-glucan (Barley, n=6, Glc beta1->3,4 Glc); Beta-1,3/1,4-glucan (Barley, n=4, Glc beta1->3,4 Glc); Glycolate; Glycogen (n=1500 repeat units) (glc alpha 1,4/6 glc); Glycogen; Glycerol; Guanosine; Guanine; Hydrogen sulfide; 4-Hydroxyphenylacetate; Hypoxanthine; L-Isoleucine; IMP; Myo-Inositol; KDO(2)-lipid IV(A); Alpha L Arabinan; L-alanine-L-glutamate; Laminaribiose; L-Lyxose; Maltoheptaose; Maltotetraose; D-Mannose 1-phosphate; D-Mannose 6-phosphate; Undecaprenyl diphosphate; NMN; Nitrite; UMP; Nitrate; Uridine; Undecaprenyl diphosphate galactose-rhamnose-mannose-abequose-acetyl; Octanoate (n-C8:0); Phthiocerol dimycocerosate A (Mtb); Propionate (n-C3:0); L-Prolinylglycine; Pullulan (n=1200 repeat units, alpha-1,4 and alph-1,6 bounds); Pyruvate; Quinate; Sulfate; L-Tryptophan; L-Valine; Raffinose; Ribitol; Spermidine; L-Rhamnose; Salmochelin-S4-Fe-III; Salmochelin-S4; Shikimate; D-tartrate; Thiamin; Thymidine; Toluene; Trehalose; Undecaprenyl phosphate; Uracil; Xanthosine; Xylan (4 backbone units, 1 glcur side chain); Xylotriose; D-Xylose; Xylobiose.

Boundary reactions, cytosol, leaves the system: (2R,4S)-2-methyl-2,3,3,4-tetrahydroxytetrahydrofuran.